Organism: Crossiella CA-258035, genome GCF_030064675.1 (Actinomycetota); 10 of 11 orthologous groups of one pathway present.

- IlvA, Threonine deaminase (COG1171; EC 4.3.1.19): N8J89_RS15330 (WP_283665016.1, 301 aa), N8J89_RS24115 (WP_283659274.1, 411 aa), N8J89_RS31025 (WP_283660544.1, 318 aa), N8J89_RS34595 (WP_283661151.1, 301 aa)
  L-threonine = 2-oxobutanoate + NH4(+)
- IlvB, Acetolactate synthase large subunit (COG0028; EC 2.2.1.6): N8J89_RS06370 (WP_283663421.1, 569 aa), N8J89_RS14710 (WP_283664905.1, 575 aa), N8J89_RS15485 (WP_283665047.1, 576 aa), N8J89_RS21570 (WP_283666216.1, 532 aa), N8J89_RS22805 (WP_283659027.1, 585 aa), N8J89_RS24140 (WP_283659279.1, 562 aa), N8J89_RS34420 (WP_283661121.1, 608 aa), N8J89_RS35975 (WP_283661395.1, 533 aa)
  2 pyruvate + H(+) = (2S)-2-acetolactate + CO2
- IlvH, Acetolactate synthase small subunit (COG0440; EC 2.2.1.6): N8J89_RS34415 (WP_283661120.1, 168 aa)
  2 pyruvate + H(+) = (2S)-2-acetolactate + CO2
- IlvC, Ketol-acid reductoisomerase (COG0059; EC 1.1.1.86): N8J89_RS34410 (WP_283661119.1, 337 aa)
  (1) (2R)-2,3-dihydroxy-3-methylbutanoate + NADP(+) = (2S)-2-acetolactate + NADPH + H(+). (2) (2R,3R)-2,3-dihydroxy-3-methylpentanoate + NADP(+) = (S)-2-ethyl-2-hydroxy-3-oxobutanoate + NADPH + H(+)
- IlvD, Dihydroxyacid dehydratase (COG0129; EC 4.2.1.9): N8J89_RS09785 (WP_283664013.1, 619 aa), N8J89_RS28310 (WP_283660051.1, 562 aa), N8J89_RS34430 (WP_283661123.1, 614 aa), N8J89_RS40250 (WP_283662094.1, 570 aa)
  (2R)-2,3-dihydroxy-3-methylbutanoate = 3-methyl-2-oxobutanoate + H2O
- LeuA, Isopropylmalate synthase (COG0119; EC 2.3.3.13): N8J89_RS01205 (WP_252486079.1, 597 aa), N8J89_RS04485 (WP_252485189.1, 316 aa), N8J89_RS04680 (WP_283663123.1, 120 aa), N8J89_RS29390 (WP_283660242.1, 339 aa), N8J89_RS34345 (WP_283661109.1, 545 aa)
  3-methyl-2-oxobutanoate + acetyl-CoA + H2O = (2S)-2-isopropylmalate + CoA + H(+)
- LeuC, 3-isopropylmalate dehydratase large subunit (COG0065; EC 4.2.1.33): N8J89_RS34290 (WP_283661102.1, 467 aa)
  (2R,3S)-3-isopropylmalate = (2S)-2-isopropylmalate
- LeuD, 3-isopropylmalate dehydratase small subunit (COG0066; EC 4.2.1.33): N8J89_RS34285 (WP_252485050.1, 200 aa)
  (2R,3S)-3-isopropylmalate = (2S)-2-isopropylmalate
- IlvE, Branched-chain amino acid aminotransferase (COG0115; EC 2.6.1.42): N8J89_RS09185 (WP_283663910.1, 365 aa), N8J89_RS09680 (WP_283663994.1, 267 aa), N8J89_RS40040 (WP_283662059.1, 283 aa)
  L-leucine + 2-oxoglutarate = 4-methyl-2-oxopentanoate + L-glutamate
- AspB, Alanine aminotransferase (COG0436; EC 2.6.1.2): N8J89_RS04610 (WP_283663109.1, 413 aa), N8J89_RS10210 (WP_283664086.1, 394 aa), N8J89_RS24755 (WP_283659397.1, 385 aa), N8J89_RS28770 (WP_283660128.1, 442 aa), N8J89_RS36850 (WP_283661541.1, 368 aa), N8J89_RS38670 (WP_283661830.1, 400 aa), N8J89_RS39515 (WP_283661966.1, 391 aa), N8J89_RS40460 (WP_283662132.1, 391 aa)
  L-alanine + 2-oxoglutarate = pyruvate + L-glutamate
Not found in this genome: TyrB (COG1448)

Pathway or system: Isoleucine, leucine, valine biosynthesis.
